Removal of superoxide radicals

Organism: Selaginella moellendorffii
Source: Plant Reactome R-SMO-1119403

Inferred computationally, by protein orthology, from the curated rice pathway; names of forms and residue numbers follow that pathway's proteins.

Part of: Reactive oxygen species (ROS) homeostasis

Steps, following the curated links (steps without a link are placed after those that make their inputs):

(1) Superoxide dismutase cytosol
Equation: H+ + O2.- -> O2 + H2O2
Takes place in: cytosol
Enzyme or catalyst: LOC9656962, superoxide dismutase copper chaperone activity
Where:
  O2.- = superoxide
Followed by: step 2

(2) Catalase cytosol
Equation: 2 H2O2 -> H2O + O2
Takes place in: cytosol
Enzyme or catalyst: Homologues of OsAPx4 - Peroxisomal Ascorbate Peroxidase encoding gene 5,8,9 (LOC_OS08G43560.1)
Where:
  Homologues of OsAPx4 - Peroxisomal Ascorbate Peroxidase encoding gene 5,8,9 (LOC_OS08G43560.1) = any of LOC9662463, LOC9643979

(3) Superoxide dismutase mt
Equation: H+ + O2.- -> O2 + H2O2
Takes place in: mitochondrial matrix
Enzyme or catalyst: LOC9645667 [mitochondrion]

(4) Superoxide dismutase plastid
Equation: 2 H+ [plastid stroma] + O2.- [plastid stroma] -> H2O2 [plastid stroma] + O2 [plastid]
Enzyme or catalyst: SOD/SODCC [plastid], superoxide dismutase activity (EC 1.15.1.1)
Where:
  SOD/SODCC = any of Homologues of superoxide dismutase, Homologues of copper/zinc superoxide dismutase
  Homologues of superoxide dismutase = any of LOC9632963, LOC9659737
  Homologues of copper/zinc superoxide dismutase = any of LOC9648259, LOC9630861
Follows, from another pathway: RBOH generate superoxide from oxygen in plastid (in Generation of superoxide radicals)
Leads on, in another pathway, to: Removal of superoxide radicals

(5) peroxidase (oxidase) activity in extracellular matrix
Equation: H2O2 + 2 phenolic donor -> 2 phenoxyl radical of a phenolic donor + 2 H2O
Takes place in: extracellular region
Enzyme or catalyst: Homologues of OsPRX95, peroxidase activity (EC 1.11.1.7)
Where:
  phenoxyl radical of a phenolic donor = phenolic radical donor
  Homologues of OsPRX95 = any of OsPRX95 (LOC9631166), OsPRX95 (LOC9634650), OsPRX95 (LOC9648821), OsPRX95 (LOC9657121)
Follows, from another pathway: peroxidase (ROS generating) activity in extracellular matrix (in Generation of superoxide radicals)

Members (12): LOC9630861, LOC9631166, LOC9632963, LOC9634650, LOC9643979, LOC9645667, LOC9648259, LOC9648821, LOC9656962, LOC9657121, LOC9659737, LOC9662463